NAD biosynthesis in Zymobacter palmae IAM14233

Genome GCF_003610015.1 (Gammaproteobacteria); 4 of 9 orthologous groups present.

- PncB, Nicotinate phosphoribosyltransferase (COG1488; EC 6.3.4.21): ZBT109_RS08965 (WP_027704965.1, 389 aa)
- NadD, Nicotinate mononucleotide adenylyltransferase (COG1057; EC 2.7.7.18): ZBT109_RS06915 (WP_027705764.1, 217 aa)
- NadE, NAD+ synthase (COG0171; EC 6.3.1.5): ZBT109_RS08580 (WP_027706011.1, 276 aa)
- PncC, Nicotinamide mononucleotide deamidase (COG1546; EC 3.5.1.42): ZBT109_RS08860 (WP_051523754.1, 182 aa)
Not found in this genome: NadB (COG0029), NadA (COG0379), NadC (COG0157), NadR (COG1056), NadR3 (COG3172)
